Proline biosynthesis in Kytococcus sedentarius DSM 20547

Genome GCF_000023925.1 (Actinomycetota); 2 of 4 orthologous groups present.

- ProC, Pyrroline-5-carboxylate reductase (COG0345; EC 1.5.1.2): KSED_RS11965 (WP_015780338.1, 279 aa)
  (1) L-proline + NAD(+) = (S)-1-pyrroline-5-carboxylate + NADH + 2 H(+). (2) L-proline + NADP(+) = (S)-1-pyrroline-5-carboxylate + NADPH + 2 H(+)
- OCDMu, Ornithine cyclodeaminase (COG2423; EC 4.3.1.12): KSED_RS02100 (WP_012801925.1, 328 aa)
  L-ornithine = L-proline + NH4(+)
Not found in this genome: ProB (COG0263), ProA (COG0014)
